Organism: Cucumis sativus L.
Source: MapMan bin assignment (PLAZA 5.0)

Genes assigned to this bin (3):
- CsaV3_6G016520
- CsaV3_1G035880
- CsaV3_6G031740

MapMan bin: Lipid metabolism > lipid degradation > sphingolipid degradation > ceramidase activities > neutral ceramidase (NCER)
Identifier: 5.7.5.2.1
Parent bin: Lipid metabolism > lipid degradation > sphingolipid degradation > ceramidase activities
